2-deoxy-D-ribose 1-phosphate degradation in Bicyclus anynana

Class: Carbohydrate degradation. Proteins placed by automatic annotation (unreviewed entries).

Sub-pathway: D-glyceraldehyde 3-phosphate and acetaldehyde from 2-deoxy-alpha-D-ribose 1-phosphate
Step 2 of 2: deoxyribose-phosphate aldolase (EC 4.1.2.4). Genes: LOC112052901 (A0A6J1NRZ4)
  2-deoxy-D-ribose 5-phosphate = D-glyceraldehyde 3-phosphate + acetaldehyde [RHEA:12821]
